A KEGG organism pathway
Organism: Streptomyces collinus (Prokaryotes > Bacteria > Actinomycetota > Streptomyces)
The steps and any description are KEGG's general ones. This genome's genes are matched to them by orthology.
Only part of this genome's gene assignments is listed here.

[Reaction sequence 1 (genes listed for only part of it)]
1) GTP => Formamidopyrimidine nucleoside triphosphate. GTP + H2O <=> Formamidopyrimidine nucleoside triphosphate (R00428, EC 3.5.4.16). Catalysed by GTP cyclohydrolase IA: folE (B446_20700).
2) Formamidopyrimidine nucleoside triphosphate => 2,5-Diaminopyrimidine nucleoside triphosphate. Formamidopyrimidine nucleoside triphosphate + H2O <=> 2,5-Diaminopyrimidine nucleoside triphosphate + Formate (R05046, EC 3.5.4.16). Catalysed by GTP cyclohydrolase IA: folE.
3) 2,5-Diaminopyrimidine nucleoside triphosphate <=> 2,5-Diamino-6-(5'-triphosphoryl-3',4'-trihydroxy-2'-oxopentyl)-amino-4-oxopyrimidine (R05048, EC 3.5.4.16). Catalysed by GTP cyclohydrolase IA: folE.
4) 2,5-Diamino-6-(5'-triphosphoryl-3',4'-trihydroxy-2'-oxopentyl)-amino-4-oxopyrimidine => 7,8-Dihydroneopterin 3'-triphosphate. 7,8-Dihydroneopterin 3'-triphosphate + H2O <=> 2,5-Diamino-6-(5'-triphosphoryl-3',4'-trihydroxy-2'-oxopentyl)-amino-4-oxopyrimidine (R04639, EC 3.5.4.16). Catalysed by GTP cyclohydrolase IA: folE.
5) 7,8-Dihydroneopterin 3'-triphosphate => Dihydroneopterin phosphate. Reaction R04638.
6) Dihydroneopterin phosphate => 7,8-Dihydroneopterin. Reaction R04621.
  Alternative to steps 5-6: 7,8-Dihydroneopterin 3'-triphosphate => 7,8-Dihydroneopterin. 7,8-Dihydroneopterin 3'-triphosphate + 3 H2O <=> 7,8-Dihydroneopterin + 3 Orthophosphate (R04620, EC 3.1.3.1). Catalysed by alkaline phosphatase D: B446_06640, B446_10845.
7) 7,8-Dihydroneopterin => 6-(Hydroxymethyl)-7,8-dihydropterin. 7,8-Dihydroneopterin <=> Glycolaldehyde + 6-(Hydroxymethyl)-7,8-dihydropterin (R03504, EC 4.1.2.25). Catalysed by 7,8-dihydroneopterin aldolase/epimerase/oxygenase: B446_20715.
8) 6-(Hydroxymethyl)-7,8-dihydropterin => 6-Hydroxymethyl-7,8-dihydropterin diphosphate. ATP + 6-(Hydroxymethyl)-7,8-dihydropterin <=> AMP + 6-Hydroxymethyl-7,8-dihydropterin diphosphate (R03503, EC 2.7.6.3). Catalysed by 2-amino-4-hydroxy-6-hydroxymethyldihydropteridine diphosphokinase: B446_20710.
9) From the product of step 7: 6-(Hydroxymethyl)-7,8-dihydropterin => Dihydropteroate. 6-(Hydroxymethyl)-7,8-dihydropterin + 4-Aminobenzoate <=> Dihydropteroate + H2O (R03066, EC 2.5.1.15). Catalysed by dihydropteroate synthase: B446_20725.
10) From the product of step 8: 6-Hydroxymethyl-7,8-dihydropterin diphosphate => Dihydropteroate. 6-Hydroxymethyl-7,8-dihydropterin diphosphate + 4-Aminobenzoate <=> Diphosphate + Dihydropteroate (R03067, EC 2.5.1.15). Catalysed by dihydropteroate synthase: B446_20725.
11) Dihydropteroate => Dihydrofolate. ATP + Dihydropteroate + L-Glutamate <=> ADP + Orthophosphate + Dihydrofolate (R02237, EC 6.3.2.12, 6.3.2.17). Catalysed by dihydrofolate synthase / folylpolyglutamate synthase: B446_13850.
12) Dihydrofolate <=> Tetrahydrofolate. Reaction R00936 or R00939.

[Reaction sequence 2 (genes listed for only part of it)]
1) GTP => (8S)-3',8-Cyclo-7,8-dihydroguanosine 5'-triphosphate. GTP + S-Adenosyl-L-methionine + Reduced acceptor <=> (8S)-3',8-Cyclo-7,8-dihydroguanosine 5'-triphosphate + 5'-Deoxyadenosine + L-Methionine + Acceptor (R09394, EC 4.1.99.22). Catalysed by GTP 3',8-cyclase: moaA (B446_09445).
2) (8S)-3',8-Cyclo-7,8-dihydroguanosine 5'-triphosphate => Precursor Z. (8S)-3',8-Cyclo-7,8-dihydroguanosine 5'-triphosphate + H2O <=> Precursor Z + Diphosphate (R11372, EC 4.6.1.17). Catalysed by cyclic pyranopterin monophosphate synthase: moaC (B446_16490).
3) Precursor Z => Molybdopterin. Precursor Z + 2 Thiocarboxy-[sulfur-carrier protein] <=> Molybdopterin + 2 Sulfur-carrier protein (R09395, EC 2.8.1.12). Catalysed by molybdopterin synthase catalytic subunit: B446_24495.
4) Molybdopterin => Adenylated molybdopterin. Reaction R09726.
5) Adenylated molybdopterin => Molybdoenzyme molybdenum cofactor. Adenylated molybdopterin + Molybdate <=> Molybdoenzyme molybdenum cofactor + AMP + H2O (R09735, EC 2.10.1.1). Catalysed by molybdopterin molybdotransferase: B446_16495, B446_19425.

[Further reactions]
  GTP => 2,5-Diamino-6-(5-phospho-D-ribosylamino)pyrimidin-4(3H)-one. GTP + 4 H2O <=> Formate + 2,5-Diamino-6-(5-phospho-D-ribosylamino)pyrimidin-4(3H)-one + 2 Orthophosphate (R00425, EC 3.5.4.25). Catalysed by GTP cyclohydrolase II: ribA (B446_18275), B446_30335; 3,4-dihydroxy 2-butanone 4-phosphate synthase / GTP cyclohydrolase II: B446_07465.
  7,8-Dihydroneopterin => 7,8-Dihydroxanthopterin. 7,8-Dihydroneopterin + Oxygen <=> 7,8-Dihydroxanthopterin + Formate + Glycolaldehyde (R11037, EC 1.13.11.81). Catalysed by 7,8-dihydroneopterin aldolase/epimerase/oxygenase: B446_20715.
  7,8-Dihydroneopterin <=> 7,8-Dihydromonapterin (R11073, EC 5.1.99.8). Catalysed by 7,8-dihydroneopterin aldolase/epimerase/oxygenase: B446_20715.
  4-(beta-D-Ribofuranosyl)aniline 5'-phosphate + 6-Hydroxymethyl-7,8-dihydropterin diphosphate => N-[(7,8-Dihydropterin-6-yl)methyl]-4-(beta-D-ribofuranosyl)aniline 5'-phosphate. 6-Hydroxymethyl-7,8-dihydropterin diphosphate + 4-(beta-D-Ribofuranosyl)aniline 5'-phosphate <=> N-[(7,8-Dihydropterin-6-yl)methyl]-4-(beta-D-ribofuranosyl)aniline 5'-phosphate + Diphosphate (R10339, EC 2.5.1.105). Catalysed by 7,8-dihydropterin-6-yl-methyl-4-(beta-D-ribofuranosyl)aminobenzene 5'-phosphate synthase: B446_02210, B446_33085.
  Tetrahydrofolate <=> THF-L-glutamate. ATP + Tetrahydrofolate + L-Glutamate <=> ADP + Orthophosphate + THF-L-glutamate (R00942, EC 6.3.2.17). Catalysed by dihydrofolate synthase / folylpolyglutamate synthase: B446_13850.
  6-Pyruvoyltetrahydropterin => 6-Lactoyl-5,6,7,8-tetrahydropterin. 6-Lactoyl-5,6,7,8-tetrahydropterin + NADP+ <=> 6-Pyruvoyltetrahydropterin + NADPH + H+ (R04285, EC 1.1.1.184). Catalysed by carbonyl reductase 1: B446_03320.
  4a-Hydroxytetrahydrobiopterin => Dihydrobiopterin. 4a-Hydroxytetrahydrobiopterin <=> Dihydrobiopterin + H2O (R04734, EC 4.2.1.96). Catalysed by 4a-hydroxytetrahydrobiopterin dehydratase: phhB (B446_30085).
  Sepiapterin => 7,8-Dihydrobiopterin. 7,8-Dihydrobiopterin + NADP+ <=> Sepiapterin + NADPH + H+ (R02975, EC 1.1.1.184). Catalysed by carbonyl reductase 1: B446_03320.
  Chorismate => 4-Amino-4-deoxychorismate. Chorismate + L-Glutamine <=> 4-Amino-4-deoxychorismate + L-Glutamate (R01716, EC 2.6.1.85). Catalysed by para-aminobenzoate synthetase component II: B446_19300; para-aminobenzoate synthetase component I: B446_07965.
  THF-polyglutamate <=> THF-polyglutamate. ATP + THF-polyglutamate(n) + L-Glutamate <=> ADP + Orthophosphate + THF-polyglutamate(n+1) (R04241, EC 6.3.2.17). Catalysed by dihydrofolate synthase / folylpolyglutamate synthase: B446_13850.

Name of this pathway: Folate biosynthesis - Streptomyces collinus
KEGG pathway sci00790
Class: Metabolism > Metabolism of cofactors and vitamins
